A KEGG organism pathway
Organism: Chrysemys picta (western painted turtle) (Eukaryotes > Animals > Reptiles > Testudines)
Derived from the reference map by orthology, which does not show that the pathway is active here.

Reaction sequence 1 (genes listed for only part of it)
Step 1: D-Glucose 1-phosphate => UDP-glucose. UTP + D-Glucose 1-phosphate <=> Diphosphate + UDP-glucose (R00289, EC 2.7.7.9). Catalysed by UTP--glucose-1-phosphate uridylyltransferase: UGP2 (101948455).
Step 2: UDP-glucose => Amylose. UDP-glucose + Amylose <=> UDP + Amylose (R00292, EC 2.4.1.11). Catalysed by glycogen synthase: GYS2 (101939182), GYS1 (101947252); glycogenin: GYG1 (101931228), GYG2 (101951022).
Step 3: From the substrate of step 1: D-Glucose 1-phosphate => ADP-glucose. Reaction R00948. No gene is listed for this step.
Step 4: ADP-glucose => Amylose. Reaction R02421. No gene is listed for this step.
Step 5: Amylose <=> Starch (R02110, EC 2.4.1.18). Catalysed by 1,4-alpha-glucan branching enzyme: GBE1 (101949708).

Reaction sequence 2
Step 1: Starch => D-Glucose 1-phosphate. Starch + Orthophosphate <=> Amylose + D-Glucose 1-phosphate (R02111, EC 2.4.1.1). Catalysed by glycogen phosphorylase: PYGL (101946747), PYGM (101947990), PYGB (101948961); glycogen debranching enzyme: AGL (101952161).
Step 2: D-Glucose 1-phosphate <=> D-Glucose 6-phosphate (R08639, EC 5.4.2.2). Catalysed by phosphoglucomutase: PGM1 (101947993).

Further reactions
D-Glucose => D-Glucose 6-phosphate. ATP + D-Glucose <=> ADP + D-Glucose 6-phosphate (R00299, EC 2.7.1.1, 2.7.1.2). Catalysed by hexokinase: HK1 (101931154), HKDC1 (101931432), 101943345, HK3 (101948904); glucokinase: GCK (101935155).
D-Glucose 6-phosphate => D-Glucose. D-Glucose 6-phosphate + H2O <=> D-Glucose + Orthophosphate (R00303, EC 3.1.3.9). Catalysed by glucose-6-phosphatase: 101945797, 101946077, G6PC2 (101948116), G6PC3 (101952165), 101953973.
alpha,alpha-Trehalose => D-Glucose. alpha,alpha-Trehalose + H2O <=> 2 D-Glucose (R00010, EC 3.2.1.28). Catalysed by alpha,alpha-trehalase: TREH (101933164).
D-Glucose 6-phosphate <=> D-Fructose 6-phosphate (R00771, EC 5.3.1.9). Catalysed by glucose-6-phosphate isomerase: GPI (101934317).
D-Glucose 1-phosphate => alpha-D-Glucose 1,6-bisphosphate. 3-Phospho-D-glyceroyl phosphate + D-Glucose 1-phosphate <=> 3-Phospho-D-glycerate + alpha-D-Glucose 1,6-bisphosphate (R01660, EC 2.7.1.106). Catalysed by glucose-1,6-bisphosphate synthase: PGM2L1 (101946651).
Cellobiose => D-Glucose. Cellobiose + H2O <=> 2 D-Glucose (R00306, EC 3.2.1.21). Catalysed by beta-glucosidase: 101944471; beta-glucosidase: 101946141.
Cellodextrin => Cellobiose + D-Glucose. Cellodextrin + (n-2) H2O <=> (n-2) D-Glucose + Cellobiose (R02887, EC 3.2.1.21). Catalysed by beta-glucosidase: 101944471; beta-glucosidase: 101946141.
Starch => D-Glucose. Starch + H2O <=> D-Glucose + Starch (R01790, EC 3.2.1.3). Catalysed by maltase-glucoamylase: SI (101936465).
Starch <=> Dextrin + Maltose (R02112, EC 3.2.1.1). Catalysed by alpha-amylase: 101952463.
Maltose => D-Glucose. Maltose + H2O <=> 2 D-Glucose (R00028, EC 3.2.1.20). Catalysed by maltase-glucoamylase: SI; lysosomal alpha-glucosidase: 101932947, GAA (101945048); neutral alpha-glucosidase C: GANC (101952105).
Dextrin => D-Glucose. Dextrin + H2O <=> D-Glucose + Dextrin (R01791, EC 3.2.1.3). Catalysed by maltase-glucoamylase: SI.
Maltodextrin => Maltose. Maltodextrin + H2O <=> Maltose (R11262, EC 3.2.1.1). Catalysed by alpha-amylase: 101952463.
UDP-glucose => D-Glucose 1-phosphate. UDP-glucose + H2O <=> UMP + D-Glucose 1-phosphate (R00287, EC 3.6.1.9). Catalysed by ectonucleotide pyrophosphatase/phosphodiesterase family member 1/3: ENPP1 (101931046), ENPP3 (101953836).
Sucrose => D-Glucose + D-Fructose. Sucrose + H2O <=> D-Fructose + D-Glucose (R00801, EC 3.2.1.20). Catalysed by maltase-glucoamylase: SI; lysosomal alpha-glucosidase: 101932947, GAA; neutral alpha-glucosidase C: GANC.
D-Fructose => D-Fructose 6-phosphate. ATP + D-Fructose <=> ADP + D-Fructose 6-phosphate (R00760, EC 2.7.1.1). Catalysed by hexokinase: HK1, HKDC1, 101943345, HK3.
beta-D-Glucoside => D-Glucose. beta-D-Glucoside + H2O <=> D-Glucose + ROH (R03527, EC 3.2.1.21). Catalysed by beta-glucosidase: 101944471; beta-glucosidase: 101946141.

Other genes on the map
PGM2 (101935506): phosphoglucomutase-2 isoform X1 [K15779; EC 5.4.2.2, 5.4.2.7]

The pathway described above: Starch and sucrose metabolism - Chrysemys picta (western painted turtle)
KEGG pathway cpic00500
Class: Metabolism > Carbohydrate metabolism

Modules complete in this genome
Glycogen degradation, glycogen => glucose-6P (M00855)
Glycogen biosynthesis, glucose-1P => glycogen/starch (M00854)
